Non-homologous end-joining - Niallia taxi
KEGG pathway ntx03450
Organism: Niallia taxi (Prokaryotes > Bacteria > Bacilli > Niallia)
Projected from a reference pathway through KEGG orthologs, so not all of it need apply to this organism.
Class: Genetic Information Processing > Replication and repair

[Genes]
* NQZ71_10030: Ku protein [K10979]
* ligD (NQZ71_10025): DNA ligase D [K01971; EC 6.5.1.1]
